L-fucose degradation in Companilactobacillus ginsenosidimutans

Class: Carbohydrate degradation. Proteins placed by automatic annotation (unreviewed entries).

Sub-pathway: L-lactaldehyde and glycerone phosphate from L-fucose
Step 1 of 3: L-fucose isomerase (EC 5.3.1.25). Genes: fucI (ABM34_08335, A0A0H4QGK2)
  L-fucose = L-fuculose [RHEA:17233]
